Betaine biosynthesis via choline pathway in Acrocarpospora pleiomorpha

Class: Amine and polyamine biosynthesis. Proteins placed by automatic annotation (unreviewed entries).

Sub-pathway: betaine aldehyde from choline (cytochrome c reductase route)
Step 1 of 1: choline dehydrogenase (EC 1.1.99.1). Genes: betA_2 (Aple_066340, A0A5M3XQZ0)
  choline + A = betaine aldehyde + AH2 [RHEA:17433]
